Two-component system - Corynebacterium uberis
KEGG pathway cuw02020
Organism: Corynebacterium uberis (Prokaryotes > Bacteria > Actinomycetota > Corynebacterium)
Derived from the reference map by orthology, which does not show that the pathway is active here.
Only part of this genome's gene assignments is listed here.
Class: Environmental Information Processing > Signal transduction

[Interactions and regulation (reference wiring, genes placed by orthology)]
  Orthophosphate is linked to LH390_01250 [senX3] (relation type not given).

[Genes]
  LH390_05135: NADP-dependent malic enzyme [K00027; EC 1.1.1.38]
  LH390_04540: nitrate reductase subunit alpha [K00370; EC 1.7.5.1, 1.7.99.-]
  narH (LH390_04535): nitrate reductase subunit beta [K00371; EC 1.7.5.1, 1.7.99.-]
  narI (LH390_04525): respiratory nitrate reductase subunit gamma [K00374; EC 1.7.5.1, 1.7.99.-]
  LH390_07205: [protein-PII] uridylyltransferase [K00990; EC 2.7.7.59]
  LH390_10620: alkaline phosphatase D family protein [K01113; EC 3.1.3.1]
  glnA (LH390_07855): type I glutamate--ammonia ligase [K01915; EC 6.3.1.2]
  LH390_07925: glutamine synthetase family protein [K01915; EC 6.3.1.2]
  pstS (LH390_09510): phosphate transport system substrate-binding protein [K02040]
  LH390_06065: heme A synthase [K02259; EC 1.17.99.9]
  LH390_00985: TadA family conjugal transfer-associated ATPase [K02283; EC 7.4.2.8]
  dnaA (LH390_00005): chromosomal replication initiator protein [K02313]
  LH390_02800: HAMP domain-containing histidine kinase [K07654; EC 2.7.13.3]
  LH390_01250: sensor histidine kinase [K07768; EC 2.7.13.3]
  LH390_00085: histidine kinase [K07778; EC 2.7.13.3]
  LH390_03780: tripartite tricarboxylate transporter permease [K07793]
  LH390_03800: metal ABC transporter permease [K11602]
  LH390_03805: metal ABC transporter ATP-binding protein [K11603; EC 7.2.2.5]
  LH390_07970: low molecular weight phosphotyrosine protein phosphatase [K25307; EC 3.1.3.48]
